Organism: Jacana jacana. Proteins placed by automatic annotation (unreviewed entries).

Sub-pathway: orotate from (S)-dihydroorotate (quinone route)
Step 1 of 1: dihydroorotate dehydrogenase (quinone) (EC 1.3.5.2). Genes: Dhodh (JACJAC_R03005, A0A7L2YJK1)
  (S)-dihydroorotate + a quinone = orotate + a quinol [RHEA:30187]

Sub-pathway: UMP from orotate
Step 2 of 2: orotidine-5'-phosphate decarboxylase (EC 4.1.1.23); orotate phosphoribosyltransferase (EC 2.4.2.10). Genes: Umps (JACJAC_R00796, A0A7L2YT48)
  orotidine 5'-phosphate + H(+) = UMP + CO2 [RHEA:11596]
  orotidine 5'-phosphate + diphosphate = orotate + 5-phospho-alpha-D-ribose 1-diphosphate [RHEA:10380]

Pathway: UMP biosynthesis via de novo pathway (pyrimidine metabolism) in Jacana jacana.
